# Protein biosynthesis > translation initiation > mRNA loading > eIF-iso4F unwinding complex > component eIF-iso4E

Organism: Oryza sativa Kitaake
Source: MapMan bin assignment (PLAZA 5.0)

Genes assigned to this bin (1):
- OsKitaake10g126800

Identifier: 17.4.2.4.1
Parent bin: Protein biosynthesis > translation initiation > mRNA loading > eIF-iso4F unwinding complex
